CoA synthesis in Paeniclostridium sordellii SSCC35109
Subsystem of AGORA2 Paeniclostridium sordellii SSCC35109, a genome-scale metabolic model of Paeniclostridium sordellii SSCC35109, version 2.01. It holds 9 reactions and 7 genes.
Reactions are grouped by the subsystem they have in other AGORA2 strains.

1. acyl-carrier protein synthase, EC 2.7.8.7
   apoprotein + CoA -> acyl carrier protein + H+ + adenosine 3,5-bismonophosphate(4-)  (cytoplasm)
   Genes: Paeniclostridium_sordellii_SSCC35109__.RAST.CDS.13

2. 3-methyl-2-oxobutanoate hydroxymethyltransferase, EC 2.1.2.11
   3-methyl-2-oxobutanoate + H2O + 5,10-Methylenetetrahydrofolate -> 2-Dehydropantoate + 5,6,7,8-Tetrahydrofolate  (cytoplasm)
   Genes: Paeniclostridium_sordellii_SSCC35109__.RAST.CDS.682

3. pantothenate synthase, EC 6.3.2.1
   beta-alanine + ATP + (R)-Pantoate -> AMP + H+ + (R)-Pantothenate + Diphosphate  (cytoplasm)
   Genes: Paeniclostridium_sordellii_SSCC35109__.RAST.CDS.683

4. Pantothenate Kinase, EC 2.7.1.33
   ATP + (R)-Pantothenate -> D-4-Phosphopantothenate + ADP + H+  (cytoplasm)
   Genes: Paeniclostridium_sordellii_SSCC35109__.RAST.CDS.3560

5. Phosphopantothenate-Cysteine Ligase, EC 6.3.2.-, 6.3.2.5
   D-4-Phosphopantothenate + ATP + L-cysteine -> N-((R)-4-Phosphopantothenoyl)-L-cysteine + AMP + H+ + Diphosphate  (cytoplasm)
   Genes: Paeniclostridium_sordellii_SSCC35109__.RAST.CDS.2610

6. Phosphopantothenoylcysteine Decarboxylase, EC 4.1.1.36
   N-((R)-4-Phosphopantothenoyl)-L-cysteine + H+ -> CO2 + Pantetheine 4-phosphate  (cytoplasm)
   Genes: Paeniclostridium_sordellii_SSCC35109__.RAST.CDS.2610 and Paeniclostridium_sordellii_SSCC35109__.RAST.CDS.2610

7. Phosphopantetheine Adenylyltransferase (Ec 2.7.7.3)
   ATP + H+ + Pantetheine 4-phosphate -> Dephospho-CoA + Diphosphate  (cytoplasm)
   Genes: Paeniclostridium_sordellii_SSCC35109__.RAST.CDS.2629

8. Dephospho Coenzyme A Kinase, EC 2.7.1.24
   ATP + Dephospho-CoA -> ADP + CoA + H+  (cytoplasm)
   Genes: Paeniclostridium_sordellii_SSCC35109__.RAST.CDS.195

9. (R)-4-Phosphopantothenate:L-Cysteine Ligase Ec:6.3.2.5
   D-4-Phosphopantothenate + CTP + L-cysteine -> N-((R)-4-Phosphopantothenoyl)-L-cysteine + CMP + H+ + Diphosphate  (cytoplasm)
   Genes: Paeniclostridium_sordellii_SSCC35109__.RAST.CDS.2610

Genes: Paeniclostridium_sordellii_SSCC35109__.RAST.CDS.13, Paeniclostridium_sordellii_SSCC35109__.RAST.CDS.195, Paeniclostridium_sordellii_SSCC35109__.RAST.CDS.682, Paeniclostridium_sordellii_SSCC35109__.RAST.CDS.683, Paeniclostridium_sordellii_SSCC35109__.RAST.CDS.3560, Paeniclostridium_sordellii_SSCC35109__.RAST.CDS.2610, Paeniclostridium_sordellii_SSCC35109__.RAST.CDS.2629